L-proline degradation into L-glutamate in Camelus ferus

Class: Amino-acid degradation. Proteins placed by automatic annotation (unreviewed entries).

Sub-pathway: L-glutamate from L-proline
Step 2 of 2: L-glutamate gamma-semialdehyde dehydrogenase (EC 1.2.1.88). Genes: ALDH4A1 (A0A8B6YIL3)
  L-glutamate 5-semialdehyde + NAD(+) + H2O = L-glutamate + NADH + 2 H(+) [RHEA:30235]
